One subsystem of KBase model GCF_000967425.1, a genome-scale metabolic model of Pseudorhizobium banfieldiae: 18 reactions and 8 genes.
The model file names no subsystems; reactions are grouped by the subsystem or pathway that their identifiers have in BiGG, VMH, KEGG or MetaCyc, so a group may be only a fragment of its pathway.

- H2O + Phosphoenolpyruvate + D-Arabinose5-phosphate → Phosphate + 3-Deoxy-D-manno-octulosonate8-phosphate in the cytosol. phosphoenolpyruvate:D-arabinose-5-phosphate C-(1-carboxyvinyl)transferase (phosphate-hydrolysing, 2-carboxy-2-oxoethyl-forming) (EC 2.5.1.55, 4.1.2.16), encoded by NT26_RS07730.
- H2O + 3-Deoxy-D-manno-octulosonate8-phosphate → Phosphate + KDO in the cytosol. 3-Deoxy-D-manno-octulosonate-8-phosphate 8-phosphohydrolase (EC 3.1.3.45), no gene assigned.
- CTP + KDO → PPi + H+ + CMP-KDO in the cytosol. CTP:3-deoxy-D-manno-octulosonate cytidylyltransferase (EC 2.7.7.38), encoded by NT26_RS19245.
- CMP-KDO + Lipid IV(A) → CMP + H+ + KDO-lipid IV(A) in the cytosol. CMP-3-deoxy-D-manno-oct-2-ulosonate:lipid IVA 3-deoxy-D-manno-oct-2-ulosonate transferase (EC 2.4.99.12), no gene assigned.
- CMP-KDO + KDO-lipid IV(A) → CMP + H+ + kdo2-lipid iva in the cytosol. CMP-3-deoxy-D-manno-oct-2-ulosonate:(KDO)-lipid IVA 3-deoxy-D-manno-oct-2-ulosonate transferase (EC 2.4.99.13), no gene assigned.
- kdo2-lipid iva + Dodecanoyl-ACP → Lauroyl-KDO2-lipid IV(A) + ACP in the cytosol. Endotoxin Synthesis (lauroyl transferase) (EC 2.3.1.-, 2.3.1.241), encoded by NT26_RS09480.
- Lauroyl-KDO2-lipid IV(A) + Myristoyl-ACP → kdo2-lipid a + ACP in the cytosol. Endotoxin Synthesis (myristoyl transferase) (EC 2.3.1.-), no gene assigned.
- UDP-N-acetylglucosamine + H+ + HMA → UDP-3-O-(beta-hydroxymyristoyl)-N-acetylglucosamine + ACP in the cytosol. (R)-3-Hydroxytetradecanoly-[acyl-carrier-protein]:UDP-N-acetyl-glucosamine 3-O-(3-hydroxytetradecanoyl)transferase (EC 2.3.1.129), encoded by NT26_RS07700.
- H2O + UDP-3-O-(beta-hydroxymyristoyl)-N-acetylglucosamine ⇌ Acetate + UDP-3-O-(beta-hydroxymyristoyl)-D-glucosamine in the cytosol. UDP-3-O-[(3R)-3-hydroxymyristoyl]-N-acetylglucosamine amidohydrolase (EC 3.5.1.108), encoded by NT26_RS10255.
- UDP-3-O-(beta-hydroxymyristoyl)-D-glucosamine + HMA → UDP-2,3-bis(3-hydroxytetradecanoyl)glucosamine + ACP in the cytosol. (3R)-3-hydroxymyristoyl-[acyl-carrier protein]:UDP-3-O-[(3R)-3-hydroxymyristoyl]-alpha-D-glucosamine N-acetyltransferase (EC 2.3.1.191), encoded by NT26_RS07690.
- UDP-2,3-bis(3-hydroxytetradecanoyl)glucosamine + Lipid X ⇌ UDP + Lipid A disaccharide in the cytosol. UDP-2,3-bis(3-hydroxytetradecanoyl)glucosamine:2,3-bis-(3-hydroxytetradecanoyl)-alpha-D-glucosaminyl-1-phosphate 2,3-bis(3-hydroxytetradecanoyl)-glucosaminyltransferase (EC 2.4.1.182), encoded by NT26_RS07710.
- ATP + Lipid A disaccharide ⇌ ADP + H+ + Lipid IV(A) in the cytosol. ATP:2,3,2',3'-tetrakis(3-hydroxytetradecanoyl)-D-glucosaminyl-beta-D-1,6-glucosaminyl-alpha-phosphate 4-O'-phosphotransferase (EC 2.7.1.130), encoded by NT26_RS02085.
- H2O + UDP-2,3-bis(3-hydroxytetradecanoyl)glucosamine → 2 H+ + UMP + Lipid X in the cytosol. UDP-2,3-bis[(3R)-3-hydroxymyristoyl]-alpha-D-glucosamine 2,3-bis[(3R)-3-hydroxymyristoyl]-beta-D-glucosaminyl 1-phosphate phosphohydrolase (EC 3.6.1.54), no gene assigned.
- Sedoheptulose7-phosphate → D-Glycero-D-manno-heptose7-phosphate in the cytosol. D-glycero-beta-D-manno-heptose-7-phosphate aldose-ketose-isomerase (EC 5.3.1.28), no gene assigned.
- ATP + D-Glycero-D-manno-heptose7-phosphate → ADP + H+ + D-Glycero-D-manno-heptose1-7-bisphosphate in the cytosol. ATP:D-glycero-beta-D-manno-heptose 7-phosphate 1-phosphotransferase (EC 2.7.1.167), no gene assigned.
- H2O + D-Glycero-D-manno-heptose1-7-bisphosphate → Phosphate + D-Glycero-D-manno-heptose1-phosphate in the cytosol. D-glycero-beta-D-manno-heptose 1,7-bisphosphate 7-phosphohydrolase (EC 3.1.3.82), no gene assigned.
- ATP + D-Glycero-D-manno-heptose1-phosphate → PPi + ADP-D-glycero-D-manno-heptose in the cytosol. ATP:D-glycero-beta-D-manno-heptose 1-phosphate adenylyltransferase (EC 2.7.7.70), no gene assigned.
- ADP-D-glycero-D-manno-heptose → ADP-L-glycero-D-manno-heptose in the cytosol. ADP-D-glycero-D-manno-heptose 6-epimerase (EC 5.1.3.20), no gene assigned.

Genes: NT26_RS02085, NT26_RS07730, NT26_RS07710, NT26_RS07690, NT26_RS10255, NT26_RS19245, NT26_RS09480, NT26_RS07700

Subsystem: Lipopolysaccharide biosynthesis